Glycolysis in Thermocrinis minervae

Class: Carbohydrate degradation. Proteins placed by automatic annotation (unreviewed entries).

Sub-pathway: D-glyceraldehyde 3-phosphate from glycerone phosphate
Step 1 of 1: triose-phosphate isomerase (EC 5.3.1.1). Genes: tpiA (SAMN05444391_1277, A0A1M6T2W1)
  D-glyceraldehyde 3-phosphate = dihydroxyacetone phosphate [RHEA:18585]

Sub-pathway: pyruvate from D-glyceraldehyde 3-phosphate
Step 2 of 5: phosphoglycerate kinase (EC 2.7.2.3). Genes: pgk (SAMN05444391_0433, A0A1M6QX83)
  (2R)-3-phosphoglycerate + ATP = (2R)-3-phospho-glyceroyl phosphate + ADP [RHEA:14801]
Step 3 of 5: phosphoglycerate mutase (2,3-diphosphoglycerate-dependent) (EC 5.4.2.11); phosphoglycerate mutase (2,3-diphosphoglycerate-independent) (EC 5.4.2.12). Genes: apgM (SAMN05444391_0243, A0A1M6QHE1)
  (2R)-2-phosphoglycerate = (2R)-3-phosphoglycerate [RHEA:15901]
Step 4 of 5: phosphopyruvate hydratase (EC 4.2.1.11). Genes: eno (SAMN05444391_0390, A0A1M6QTJ8)
  (2R)-2-phosphoglycerate = phosphoenolpyruvate + H2O [RHEA:10164]
